# Coronavirus disease - COVID-19 - Eptesicus fuscus (big brown bat)
KEGG pathway efus05171
Organism: Eptesicus fuscus (big brown bat) (Eukaryotes > Animals > Mammals > Chiroptera)
Derived from the reference map by orthology, which does not show that the pathway is active here.
Class: Human Diseases > Infectious disease: viral

Coronavirus disease of 2019 (COVID-19) is a highly contagious respiratory infection that is caused by the severe acute respiratory syndrome coronavirus 2 (SARS-CoV-2). SARS-CoV-2 infects alveolar epithelial cells [mainly alveolar epithelial type 2 (AEC2) cells] through the angiotensin-converting enzyme 2 (ACE2) receptor. Upon the occupancy of ACE2 by SARS-CoV-2, the increased serum level of free Angiotensin II (Ang II) due to a reduction of ACE2-mediated degradation promotes activation of the NF-kappa B pathway via Ang II type 1 receptor (AT1R), followed by  interleukin-6 (IL-6) production. SARS-CoV-2 also activates the innate immune system; macrophage stimulation triggers the overproduction of pro-inflammatory cytokines, including IL-6, and the "cytokine storm", which results in systemic inflammatory response syndrome and multiple organ failure. The combined effects of complement activation, dysregulated neutrophilia, endothelial injury, and hypercoagulability appear to be intertwined to drive the severe features of COVID-19.

Interactions and regulation (reference wiring, genes placed by orthology):
* Key: -> activation, -| inhibition, => induced expression, =| repressed expression, --- binding, -+- dissociation, ..> indirect effect, -/- lost interaction, ... state change.
* Angiotensin II -> AGTR1
* ACE2 -/- Angiotensin (1-7)
* Angiotensin (1-7) -/- MAS1
* CYBB -> Superoxide/Hydrogen peroxide
* Superoxide/Hydrogen peroxide -> NFKB1/RELA
* NFKB1/RELA => TNF; IL6; IL1B; IL12A/IL12B; 103292966 [MMP3]/129151149 [MMP3]; MMP1; 103291683 [CCL2]; CXCL8/129150475 [IL8]
* TNF -> TNFRSF1A
* TNFRSF1A -> NFKBIA/NFKBIB (indirect effect)
* HBEGF -> EGFR
* ADAM17 -> TNF; HBEGF; IL6R
* RNA -/- the complex of RPS2 group (RPS2, RPS3, RPS3A, RPS4X, RPS5, RPS6, RPS7, RPS8, RPS9, RPS11, RPS13, RPS14, RPS15, RPS16, RPS17, RPS18, RPS19, RPS20, RPS21, RPS23, RPS27A, FAU, 103288800 [RP-S3Ae], 103301770 [RP-S4e], 129150159 [RP-S6e], 103295533 [RP-S10e], 103304427 [RP-S15e], 103305062 [RP-S15Ae], 103295815 [RP-S17e], 129149010 [RP-S18e], 129149168 [RP-S19e], 103293907 [RP-S20e], 103297834 [RP-S20e], 129147706 [RP-S20e], 103285633 [RP-S21e], 129147834 [RP-S24e], 114231013 [RP-S27e], 103287377 [RP-S27Ae], 103300845 [RP-S27Ae], 129151988 [RP-S29e]) + RPL3 group (RPL3, RPL3L, RPL4, RPL5, RPL6, RPL7, RPL7A, RPL8, RPL10L, RPL10, RPL10A, RPL11, RPL13, RPL14, RPL18, RPL18A, RPL19, RPL22L1, RPL22, RPL23, RPL23A, RSL24D1, RPL24, RPL26L1, RPL26, RPL27, RPL28, RPL29, RPL30, RPL35, RPL36, RPL37A, UBA52, RPL36AL, RPLP0, RPLP1, RPLP2, 103289000 [RP-L5e], 103299991 [RP-L6e], 103297444 [RP-L7e], 103283766 [RP-L9e], 103300663 [RP-L10e], 114228014 [RP-L10e], 103293826 [RP-L11e], 129151589 [RP-L12e], 129151590 [RP-L12e], 103287834 [RP-L13e], 103304051 [RP-L14e], 103295007 [RP-L15e], 103283719 [RP-L18Ae], 114234944 [RP-L21e], 103284459 [RP-L22e], 129149698 [RP-L22e], 129148350 [RP-L23Ae], 103301077 [RP-L26e], 103292219 [RP-L27e], 103295175 [RP-L27e], 114227279 [RP-L27Ae], 129150678 [RP-L28e], 103287836 [RP-L30e], 129147808 [RP-L31e], 103289627 [RP-L32e], 103301581 [RP-L32e], 103305110 [RP-L32e], 129149126 [RP-L32e], 129150461 [RP-L34e], 103303803 [RP-L35e], 103303809 [RP-L36e], 103292970 [RP-L37Ae], 103295289 [RP-L37Ae], 103304685 [RP-L39e], 103304995 [RP-L39e], 103296800 [RP-L40e], 129148793 [RP-L40e], 103297193 [RP-L44e], 114226986 [RP-L44e], 129149483 [RP-L44e], 103296851 [RP-LP0], 103284399 [RP-LP1])
* IL6 -> IL6R
* IL6R -> IL6ST
* IL6ST -> JAK1
* JAK1 -> STAT3
* STAT3 -> NFKB1/RELA
* IL6 -> the complex of IL6R + IL6ST
* the complex of IL6R + IL6ST -> JAK1
* 129148251 [IGH] --- 103296484 [FCGR2A]
* 103296484 [FCGR2A] -> SYK
* 103296484 [FCGR2A] -> MAPK1 group (MAPK1, MAPK3, MAPK14, MAPK13, MAPK12, MAPK11) (indirect effect)
* SYK -> PIK3CA group (PIK3CA, PIK3CD, PIK3CB, PIK3R3, PIK3R2, PIK3R1); PLCG1/PLCG2
* PLCG1/PLCG2 -> Diacylglycerol
* Diacylglycerol -> PRKCA/PRKCB/PRKCG
* TLR2/TLR4 -> MYD88
* MYD88 -> IRAK1/IRAK4
* IRAK1/IRAK4 -> TRAF6
* TRAF6 -> the complex of MAP3K7 + TAB2
* TLR7/TLR8 -> IRAK1/IRAK4
* TLR3 -> TRAF3
* TRAF3 -> the complex of IKBKE + TBK1
* the complex of IKBKE + TBK1 -> IRF3 (phosphorylation)
* IRF3 => IFNB1
* MAP3K7 -> MAPK10/MAPK8/MAPK9 (indirect effect)
* MAP3K7 -> CHUK/IKBKB/IKBKG (phosphorylation)
* MAPK10/MAPK8/MAPK9 -> JUN/FOS (phosphorylation)
* CHUK/IKBKB/IKBKG phosphorylates NFKBIB/NFKBIA
* NFKB1/RELA => NLRP3
* ISG15 --- IFIH1
* IFIH1 -> MAVS
* MAVS -> TRAF3
* RIGI -> MAVS
* CASP1 -> IL1B
* ISG15 --- IRF3
* CGAS -> Cyclic GMP-AMP
* Cyclic GMP-AMP -> STING1
* STING1 --- TBK1
* TBK1 -> IRF3
* IFNAR1/IFNAR2 --- JAK1/TYK2
* JAK1/TYK2 -> STAT1; STAT2 (phosphorylation)
* STAT2 --- IRF9
* IRF9 => ADAR; OAS1 group (OAS1, OAS3, OAS2, 103293910 [OAS]); MX1/MX2; EIF2AK2
* STAT1 --- IRF9
* 129148251 [IGH] --- C1QA group (C1QA, C1QB, C1QC, C1R, C1S)
* C1QA group -> C2; 103300520 [C4]
* CFB -> 103304493 [C3] group (103304493 [C3], 103304972 [C3], 114229623 [C3], 114229624 [C3])
* 103304493 [C3] group -> C3AR1
* C5 -> C5 group (C5, C6, C7, C8A, C8B, C8G, C9); C5AR1
* C5AR1 -> SELP; VWF (indirect effect)
* C6 group (C6, C7, C8A, C8B, C8G, C9) -> C5 group
* MBL2/103292862 [MBL]/129152089 [MBL] -> MASP1/MASP2
* MASP1/MASP2 -> MASP1; F2
* MASP1 -> CFD
* CFD -> 103304493 [C3] group
* F2 -> F13A1/F13B

Genes:
* PIK3CA (103286747): phosphatidylinositol 4,5-bisphosphate 3-kinase catalytic subunit alpha isoform [K00922; EC 2.7.1.153]
* PIK3CD (103295411): phosphatidylinositol 4,5-bisphosphate 3-kinase catalytic subunit delta isoform isoform X1 [K00922; EC 2.7.1.153]
* PIK3CB (103296140): phosphatidylinositol 4,5-bisphosphate 3-kinase catalytic subunit beta isoform isoform X1 [K00922; EC 2.7.1.153]
* PLCG1 (103303954): 1-phosphatidylinositol 4,5-bisphosphate phosphodiesterase gamma-1 [K01116; EC 3.1.4.11]
* ACE (103293154): angiotensin-converting enzyme isoform X2 [K01283; EC 3.4.15.1]
* F2 (103290842): prothrombin [K01313; EC 3.4.21.5]
* C1R (103289041): complement C1r subcomponent [K01330; EC 3.4.21.41]
* C1S (103289040): complement C1s subcomponent [K01331; EC 3.4.21.42]
* C2 (103300457): complement C2 isoform X1 [K01332; EC 3.4.21.43]
* CFD (103294435): complement factor D [K01334; EC 3.4.21.46]
* CFB (103300456): complement factor B [K01335; EC 3.4.21.47]
* CASP1 (103299256): caspase-1 isoform X1 [K01370; EC 3.4.22.36]
* MMP1 (103292965): interstitial collagenase [K01388; EC 3.4.24.7]
* 103292966: stromelysin-1 [K01394; EC 3.4.24.17]
* 129151149: LOW QUALITY PROTEIN: stromelysin-2-like [K01394; EC 3.4.24.17]
* NFKB1 (103299786): nuclear factor NF-kappa-B p105 subunit [K02580]
* NFKBIB (103284340): NF-kappa-B inhibitor beta isoform X2 [K02581]
* PIK3R3 (103294784): phosphatidylinositol 3-kinase regulatory subunit gamma [K02649]
* PIK3R2 (103299551): phosphatidylinositol 3-kinase regulatory subunit beta [K02649]
* PIK3R1 (103305161): phosphatidylinositol 3-kinase regulatory subunit alpha isoform X1 [K02649]
* PRKCA (103293119): protein kinase C alpha type isoform X1 [K02677; EC 2.7.11.13]
* RPL10A (103295518): large subunit ribosomal protein L10Ae [K02865]
* RPL10L (103294932): large subunit ribosomal protein L10e [K02866]
* 103300663: large subunit ribosomal protein L10e [K02866]
* RPL10 (103302228): large subunit ribosomal protein L10e [K02866]
* 114228014: large subunit ribosomal protein L10e [K02866]
* RPL11 (103291956): large subunit ribosomal protein L11e [K02868]
* 103293826: large subunit ribosomal protein L11e [K02868]
* 129151589: 60S ribosomal protein L12-like [K02870]
* 129151590: 60S ribosomal protein L12-like [K02870]
* RPL13 (103284465): large subunit ribosomal protein L13e [K02873]
* 103287834: large subunit ribosomal protein L13e [K02873]
* RPL14 (103297970): large subunit ribosomal protein L14e [K02875]
* 103304051: large subunit ribosomal protein L14e [K02875]
* 103295007: 60S ribosomal protein L15-like [K02877]
* 103283719: large subunit ribosomal protein L18Ae [K02882]
* RPL18A (103299557): large subunit ribosomal protein L18Ae [K02882]
* RPL18 (103297658): large subunit ribosomal protein L18e [K02883]
* RPL19 (103297131): large subunit ribosomal protein L19e [K02885]
* 114234944: LOW QUALITY PROTEIN: 60S ribosomal protein L21 [K02889]
* 103284459: large subunit ribosomal protein L22e [K02891]
* RPL22L1 (103286730): large subunit ribosomal protein L22e [K02891]
* RPL22 (103295390): large subunit ribosomal protein L22e [K02891]
* 129149698: large subunit ribosomal protein L22e [K02891]
* RPL23A (103291721): 60S ribosomal protein L23a [K02893]
* 129148350: 60S ribosomal protein L23a-like [K02893]
* RPL23 (103297124): large subunit ribosomal protein L23e [K02894]
* RSL24D1 (103287444): large subunit ribosomal protein L24e [K02896]
* RPL24 (103304492): large subunit ribosomal protein L24e [K02896]
* RPL26L1 (103291548): large subunit ribosomal protein L26e [K02898]
* RPL26 (103296870): large subunit ribosomal protein L26e [K02898]
* 103301077: large subunit ribosomal protein L26e [K02898]
* 114227279: 60S ribosomal protein L27a-like [K02900]
* 103292219: 60S ribosomal protein L27 [K02901]
* RPL27 (103293064): 60S ribosomal protein L27 [K02901]
* 103295175: 60S ribosomal protein L27-like [K02901]
* RPL28 (103304195): large subunit ribosomal protein L28e [K02903]
* 129150678: large subunit ribosomal protein L28e [K02903]
* RPL29 (103298342): 60S ribosomal protein L29 [K02905]
* 103287836: large subunit ribosomal protein L30e [K02908]
* RPL30 (103292322): large subunit ribosomal protein L30e [K02908]
* 129147808: 60S ribosomal protein L31-like [K02910]
* 103289627: 60S ribosomal protein L32-like [K02912]
* 103301581: 60S ribosomal protein L32-like [K02912]
* 103305110: 60S ribosomal protein L32-like [K02912]
* 129149126: 60S ribosomal protein L32-like [K02912]
* 129150461: 60S ribosomal protein L34-like [K02915]
* RPL35 (103298510): large subunit ribosomal protein L35e [K02918]
* 103303803: large subunit ribosomal protein L35e [K02918]
* RPL36 (103294203): large subunit ribosomal protein L36e [K02920]
* 103303809: large subunit ribosomal protein L36e [K02920]
* RPL37A (103289330): 60S ribosomal protein L37a [K02921]
* 103292970: LOW QUALITY PROTEIN: 60S ribosomal protein L37a-like [K02921]
* 103295289: 60S ribosomal protein L37a-like [K02921]
* 103304685: 60S ribosomal protein L39-like [K02924]
* 103304995: 60S ribosomal protein L39 [K02924]
* RPL3 (103289072): large subunit ribosomal protein L3e [K02925]
* RPL3L (103290589): large subunit ribosomal protein L3e [K02925]
* 103296800: ubiquitin-large subunit ribosomal protein L40e [K02927]
* UBA52 (103299537): ubiquitin-60S ribosomal protein L40 [K02927]
* 129148793: ubiquitin-large subunit ribosomal protein L40e [K02927]
* RPL36AL (103294941): 60S ribosomal protein L36a-like [K02929]
* 103297193: 60S ribosomal protein L36a-like [K02929]
* 114226986: 60S ribosomal protein L36a-like [K02929]
* 129149483: 60S ribosomal protein L36a-like [K02929]
* RPL4 (103283791): large subunit ribosomal protein L4e [K02930]
* 103289000: 60S ribosomal protein L5 [K02932]
* RPL5 (103298015): 60S ribosomal protein L5 [K02932]
* RPL6 (103287067): large subunit ribosomal protein L6e [K02934]
* 103299991: large subunit ribosomal protein L6e [K02934]
* RPL7A (103295997): 60S ribosomal protein L7a isoform X1 [K02936]
* RPL7 (103293943): large subunit ribosomal protein L7e [K02937]
* 103297444: large subunit ribosomal protein L7e [K02937]
* RPL8 (103302649): large subunit ribosomal protein L8e [K02938]
* 103283766: 60S ribosomal protein L9-like [K02940]
* RPLP0 (103287253): large subunit ribosomal protein LP0 [K02941]
* 103296851: large subunit ribosomal protein LP0 [K02941]
* RPLP1 (103283768): 60S acidic ribosomal protein P1 [K02942]
* 103284399: 60S acidic ribosomal protein P1-like isoform X1 [K02942]
* RPLP2 (103302542): large subunit ribosomal protein LP2 [K02943]
* 103295533: small subunit ribosomal protein S10e [K02947]
* RPS11 (103297628): small subunit ribosomal protein S11e [K02949]
* RPS13 (103294596): small subunit ribosomal protein S13e [K02953]
* RPS14 (103295751): small subunit ribosomal protein S14e [K02955]
* 103305062: 40S ribosomal protein S15a [K02957]
* RPS15 (103294425): small subunit ribosomal protein S15e [K02958]
* 103304427: small subunit ribosomal protein S15e [K02958]
* RPS16 (103284324): small subunit ribosomal protein S16e [K02960]
* RPS17 (103289769): small subunit ribosomal protein S17e [K02962]
* 103295815: small subunit ribosomal protein S17e [K02962]
* RPS18 (103303045): small subunit ribosomal protein S18e [K02964]
* 129149010: small subunit ribosomal protein S18e [K02964]
* RPS19 (103303221): small subunit ribosomal protein S19e [K02966]
* 129149168: small subunit ribosomal protein S19e [K02966]
* RPS20 (103287626): 40S ribosomal protein S20 isoform X2 [K02969]
* 103293907: 40S ribosomal protein S20-like [K02969]
* 103297834: 40S ribosomal protein S20-like [K02969]
* 129147706: 40S ribosomal protein S20 [K02969]
* 103285633: small subunit ribosomal protein S21e [K02971]
* RPS21 (103300236): small subunit ribosomal protein S21e [K02971]
* RPS23 (103305356): small subunit ribosomal protein S23e [K02973]
* 129147834: 40S ribosomal protein S24-like [K02974]
* 103287377: ubiquitin-small subunit ribosomal protein S27Ae [K02977]
* 103300845: ubiquitin-small subunit ribosomal protein S27Ae [K02977]
* RPS27A (103305394): ubiquitin-40S ribosomal protein S27a [K02977]
* 114231013: 40S ribosomal protein S27-like [K02978]
* 129151988: 40S ribosomal protein S29-like [K02980]
* RPS2 (103290493): small subunit ribosomal protein S2e [K02981]
* FAU (103302074): small subunit ribosomal protein S30e [K02983]
* RPS3A (103288326): small subunit ribosomal protein S3Ae [K02984]
* 103288800: small subunit ribosomal protein S3Ae [K02984]
* RPS3 (103293604): 40S ribosomal protein S3 [K02985]
* RPS4X (103300716): small subunit ribosomal protein S4e [K02987]
* 103301770: small subunit ribosomal protein S4e [K02987]
* RPS5 (103304160): small subunit ribosomal protein S5e [K02989]
* RPS6 (103289188): 40S ribosomal protein S6 isoform X1 [K02991]
* 129150159: small subunit ribosomal protein S6e [K02991]
* RPS7 (103305609): small subunit ribosomal protein S7e [K02993]
* RPS8 (103304730): small subunit ribosomal protein S8e [K02995]
* RPS9 (103303685): small subunit ribosomal protein S9e [K02997]
* TNF (103300478): tumor necrosis factor isoform X1 [K03156]
* TNFRSF1A (103289002): tumor necrosis factor receptor superfamily member 1A [K03158]
* TRAF3 (103301807): TNF receptor-associated factor 3 [K03174]
* TRAF6 (103290874): TNF receptor-associated factor 6 [K03175; EC 2.3.2.27]
* VWF (103288998): von Willebrand factor [K03900]
* FGA (103290579): fibrinogen alpha chain [K03903]
* FGB (103288484): fibrinogen beta chain [K03904]
* FGG (103288493): fibrinogen gamma chain [K03905]
* F13B (103303890): coagulation factor XIII B polypeptide [K03906]
* F13A1 (103298109): coagulation factor XIII A chain [K03917; EC 2.3.2.13]
* C1QA (103291968): complement C1q subcomponent subunit A [K03986]
* C1QB (103291966): complement C1q subcomponent subunit B [K03987]
* C1QC (103291965): complement C1q subcomponent subunit C [K03988]
* 103300520: complement component 4 [K03989]
* 103304493: complement C3 [K03990]
* 103304972: complement C3-like [K03990]
* 114229623: complement C3-like [K03990]
* 114229624: complement C3-like [K03990]
* 103292862: mannose-binding protein A-like [K03991]
* MBL2 (103296366): mannose-binding protein C [K03991]
* 129152089: mannose-binding protein A-like [K03991]
* MASP1 (103295152): mannan-binding lectin serine protease 1 [K03992; EC 3.4.21.-]
* MASP2 (103295319): mannan-binding lectin serine protease 2 [K03993; EC 3.4.21.104]
* C5 (103295680): complement component 5 [K03994]
* C6 (103298827): complement component 6 [K03995]
* C7 (103298840): complement component 7 [K03996]
* C8A (103284059): complement component 8 subunit alpha [K03997]
* C8B (103284060): complement component 8 subunit beta [K03998]
* C8G (103296091): complement component 8 subunit gamma [K03999]
* C9 (103298820): complement component 9 [K04000]
* C3AR1 (103285067): C3a anaphylatoxin chemotactic receptor [K04009]
* C5AR1 (103297797): C5a anaphylatoxin chemotactic receptor 1 isoform X2 [K04010]
* AGTR1 (103302014): type-1 angiotensin II receptor [K04166]
* MAS1 (103297926): proto-oncogene Mas [K04303]
* EGFR (103294241): epidermal growth factor receptor [K04361; EC 2.7.10.1]
* MAPK1 (103287001): mitogen-activated protein kinase 1 isoform X1 [K04371; EC 2.7.11.24]
* MAPK3 (103296283): mitogen-activated protein kinase 3 [K04371; EC 2.7.11.24]
* FOS (103283560): protein c-Fos [K04379]
* TAB2 (103302357): TGF-beta-activated kinase 1 and MAP3K7-binding protein 2 isoform X1 [K04404]
* MAP3K7 (103293777): mitogen-activated protein kinase kinase kinase 7 isoform X2 [K04427; EC 2.7.11.25]
* MAPK10 (103287875): mitogen-activated protein kinase 10 isoform X1 [K04440; EC 2.7.11.24]
* MAPK8 (103292821): mitogen-activated protein kinase 8 isoform X1 [K04440; EC 2.7.11.24]
* MAPK9 (103301660): mitogen-activated protein kinase 9 isoform X2 [K04440; EC 2.7.11.24]
* MAPK14 (103295508): mitogen-activated protein kinase 14 isoform X3 [K04441; EC 2.7.11.24]
* MAPK13 (103295577): mitogen-activated protein kinase 13 [K04441; EC 2.7.11.24]
* MAPK12 (103298650): mitogen-activated protein kinase 12 [K04441; EC 2.7.11.24]
* MAPK11 (103298707): mitogen-activated protein kinase 11 isoform X1 [K04441; EC 2.7.11.24]
* JUN (103284067): transcription factor Jun [K04448]
* CHUK (103288473): inhibitor of nuclear factor kappa-B kinase subunit alpha isoform X1 [K04467; EC 2.7.11.10]
* IL1B (103303246): interleukin-1 beta [K04519]
* STAT3 (103293093): signal transducer and activator of transcription 3 isoform X1 [K04692]
* IRF9 (103301487): interferon regulatory factor 9 [K04693]
* MYD88 (103298161): myeloid differentiation primary response protein MyD88 isoform X1 [K04729]
* IRAK1 (103302249): interleukin-1 receptor-associated kinase 1 isoform X1 [K04730; EC 2.7.11.1]
* IRAK4 (103285212): interleukin-1 receptor-associated kinase 4 isoform X2 [K04733; EC 2.7.11.1]
* NFKBIA (103301979): NF-kappa-B inhibitor alpha [K04734]
* RELA (103291087): transcription factor p65 isoform X1 [K04735]
* IL6R (103299022): interleukin-6 receptor subunit alpha isoform X2 [K05055]
* IL6ST (103303119): interleukin-6 receptor subunit beta [K05060]
* IFNAR1 (103289928): interferon alpha/beta receptor 1 [K05130]
* IFNAR2 (103289837): interferon alpha/beta receptor 2 [K05131]
* TLR3 (103295446): toll-like receptor 3 [K05401]
* TLR7 (103299728): toll-like receptor 7 [K05404]
* IL6 (103292051): interleukin-6 [K05405]
* IL12A (103286786): interleukin-12 subunit alpha [K05406]
* TBK1 (103292497): serine/threonine-protein kinase TBK1 isoform X1 [K05410; EC 2.7.11.10]
* IRF3 (103297623): interferon regulatory factor 3 isoform X1 [K05411]
* IFNB1 (103289195): interferon beta [K05415]
* CSF3 (103297192): granulocyte colony-stimulating factor isoform X2 [K05423]
* IL12B (103291598): interleukin-12 subunit beta [K05425]
* CSF2 (103286945): granulocyte-macrophage colony-stimulating factor [K05427]
* IL2 (103287584): interleukin-2 [K05429]
* SYK (103300004): tyrosine-protein kinase SYK [K05855; EC 2.7.10.2]
* PLCG2 (103284403): 1-phosphatidylinositol 4,5-bisphosphate phosphodiesterase gamma-2 [K05859; EC 3.1.4.11]
* ADAM17 (103305599): disintegrin and metalloproteinase domain-containing protein 17 isoform X1 [K06059; EC 3.4.24.86]
* 103296484: low affinity immunoglobulin gamma Fc region receptor III-like [K06472]
* SELP (103296575): P-selectin [K06496]
* NRP1 (103299443): neuropilin-1 isoform X2 [K06724]
* 129148251: uncharacterized protein LOC129148251 [K06856]
* IKBKB (103288179): inhibitor of nuclear factor kappa-B kinase subunit beta [K07209; EC 2.7.11.10]
* IKBKG (103302255): NF-kappa-B essential modulator [K07210]
* IKBKE (103297481): inhibitor of nuclear factor kappa-B kinase subunit epsilon [K07211; EC 2.7.11.10]
* HBEGF (103286010): proheparin-binding EGF-like growth factor isoform X2 [K08523]
* TMPRSS2 (103289898): transmembrane protease serine 2 [K09633; EC 3.4.21.122]
* ACE2 (103298184): angiotensin-converting enzyme 2 isoform X1 [K09708; EC 3.4.17.23]
* 129150475: interleukin-8-like [K10030]
* CXCL8 (129150773): interleukin-8 [K10030]
* TLR2 (103288450): toll-like receptor 2 [K10159]
* TLR4 (103295671): toll-like receptor 4 [K10160]
* TLR8 (103299727): toll-like receptor 8 [K10170]
* JAK1 (103284092): tyrosine-protein kinase JAK1 [K11217; EC 2.7.10.2]
* TYK2 (103301133): non-receptor tyrosine-protein kinase TYK2 isoform X1 [K11219; EC 2.7.10.2]
* STAT1 (103290572): signal transducer and activator of transcription 1-alpha/beta isoform X1 [K11220]
* STAT2 (103292429): signal transducer and activator of transcription 2 [K11221]
* ISG15 (103295348): ubiquitin-like protein ISG15 [K12159]
* RIGI (103286489): antiviral innate immune response receptor RIG-I isoform X1 [K12646; EC 5.6.2.6]
* IFIH1 (103283368): interferon-induced helicase C domain-containing protein 1 [K12647; EC 5.6.2.6]
* MAVS (103285642): mitochondrial antiviral-signaling protein isoform X1 [K12648]
* STING1 (103286123): stimulator of interferon genes protein isoform X1 [K12654]
* CXCL10 (103304839): C-X-C motif chemokine 10 [K12671]
* NLRP3 (103295113): NACHT, LRR and PYD domains-containing protein 3 isoform X1 [K12800]
* ADAR (103298918): double-stranded RNA-specific adenosine deaminase isoform X1 [K12968; EC 3.5.4.37]
* OAS1 (103287239): 2'-5'-oligoadenylate synthase 1 isoform X1 [K14216; EC 2.7.7.84]
* OAS3 (103287240): 2'-5'-oligoadenylate synthase 3 [K14216; EC 2.7.7.84]
* 103293910: 2'-5'-oligoadenylate synthase 1-like [K14216; EC 2.7.7.84]
* OAS2 (129148092): 2'-5'-oligoadenylate synthase 2 [K14216; EC 2.7.7.84]
* 103291683: C-C motif chemokine 2 [K14624]
* MX1 (103289804): interferon-induced GTP-binding protein Mx1 isoform X1 [K14754]
* MX2 (103289805): interferon-induced GTP-binding protein Mx2 [K14754]
* EIF2AK2 (103305673): interferon-induced, double-stranded RNA-activated protein kinase [K16195; EC 2.7.11.1]
* CGAS (103284145): cyclic GMP-AMP synthase [K17834; EC 2.7.7.86]
* PRKCB (103296210): protein kinase C beta type isoform X1 [K19662; EC 2.7.11.13]
* PRKCG (103303678): protein kinase C gamma type [K19663; EC 2.7.11.13]
* CYBB (103302501): cytochrome b-245 heavy chain [K21421; EC 1.-.-.-]
